EMBL GEMs Catenuloplanes japonicus NRRL B 16061: Aromatic Compounds Degradation, B Ketoadipate pathway
Organism: Catenuloplanes japonicus NRRL B 16061
8 reactions and 7 genes.
The model file names no subsystems; reactions are grouped by the subsystem or pathway that their identifiers have in BiGG, VMH, KEGG or MetaCyc, so a group may be only a fragment of its pathway.

- 4-Hydroxybenzoate + H+ + Nicotinamide adenine dinucleotide phosphate - reduced + O2 -> H2O + Nicotinamide adenine dinucleotide phosphate + 3,4-Dihydroxybenzoate in the cytosol. 4 hydroxybenzoate NADPHoxygen oxidoreductase  3 hydroxylating (EC 1.14.13.33), encoded by WP_033344991.1.
- O2 + 3,4-Dihydroxybenzoate -> 2 H+ + Cis,cis-Butadiene-1,2,4-tricarboxylate in the cytosol. Protocatechuate 3 4 dioxygenase (EC 1.13.11.3), encoded by WP_033342495.1 and WP_033342496.1.
- H+ + Cis,cis-Butadiene-1,2,4-tricarboxylate -> 4-Carboxymuconolactone in the cytosol. MUCCY kt (EC 5.5.1.2), encoded by WP_033342494.1.
- H+ + 4-Carboxymuconolactone -> CO2 + 5-Oxo-4,5-dihydrofuran-2-acetate in the cytosol. 4CMLCL kt (EC 4.1.1.44), no gene assigned.
- H2O + 5-Oxo-4,5-dihydrofuran-2-acetate -> H+ + 3-Oxoadipate in the cytosol. 3-oxoadipate enol-lactone hydrolase (EC 3.1.1.24), encoded by WP_033342493.1.
- Succinyl-CoA + 3-Oxoadipate -> 3-Oxoadipyl-CoA + Succinate in the cytosol. 3-oxoadipate CoA-transferase (EC 2.8.3.6), no gene assigned.
- 3-Dehydroshikimate -> H2O + 3,4-Dihydroxybenzoate in the cytosol. Dehydroshikimate dehydratase (EC 4.2.1.118), encoded by WP_033338594.1.
- H2O + Nicotinamide adenine dinucleotide + Vanillin -> 2 H+ + Nicotinamide adenine dinucleotide - reduced + Vanillate in the cytosol. VanillinNAD oxidoreductase (EC 1.2.1.67), encoded by WP_033342502.1.

Genes: WP_033344991.1, WP_033338594.1, WP_033342494.1, WP_033342493.1, WP_033342495.1, WP_033342496.1, WP_033342502.1